Pyrroloquinoline quinone biosynthesis in Methylobacterium aquaticum

Class: Cofactor biosynthesis. Proteins placed by automatic annotation (unreviewed entries).

Member: pyrroloquinoline-quinone synthase (EC 1.3.3.11). Genes: pqqC (Maq22A_c05285, A0A0C6FC51), pqqC (VP06_31590, A0A0J6S0Q5)
  6-(2-amino-2-carboxyethyl)-7,8-dioxo-1,2,3,4,7,8-hexahydroquinoline-2,4-dicarboxylate + 3 O2 = pyrroloquinoline quinone + 2 H2O2 + 2 H2O + H(+) [RHEA:10692]
Member: PqqA peptide cyclase (EC 1.21.98.4). Genes: pqqE (Maq22A_c05275, A0A0C6FP78), pqqE (VP06_31600, A0A0J6S0J2)
  [PQQ precursor protein] + S-adenosyl-L-methionine = E-Y cross-linked-[PQQ precursor protein] + 5'-deoxyadenosine + L-methionine + H(+) [RHEA:56836]
Other members. Genes: pqqD (Maq22A_c05280, A0A0C6EWK6), pqqB (Maq22A_c05290, A0A0C6F7W9), pqqA2 (Maq22A_c05295, A0A0C6FH86), VP06_31595 (A0A0J6S0R1), VP06_25040 (A0A0J6S279), VP06_25035 (A0A0J6S6H4), pqqB (VP06_25045, A0A0J6UT10)
